A KEGG organism pathway
Organism: Corynebacterium amycolatum (Prokaryotes > Bacteria > Actinomycetota > Corynebacterium)
Projected from a reference pathway through KEGG orthologs, so not all of it need apply to this organism.

## Genes
- I6I65_03165: 16S ribosomal RNA [K01977]
- I6I65_05555: 16S ribosomal RNA [K01977]
- I6I65_05575: 16S ribosomal RNA [K01977]
- I6I65_07295: 16S ribosomal RNA [K01977]
- I6I65_07315: 16S ribosomal RNA [K01977]
- I6I65_03160: 23S ribosomal RNA [K01980]
- I6I65_05550: 23S ribosomal RNA [K01980]
- I6I65_05570: 23S ribosomal RNA [K01980]
- I6I65_07290: 23S ribosomal RNA [K01980]
- I6I65_07310: 23S ribosomal RNA [K01980]
- rrf (I6I65_03155): 5S ribosomal RNA [K01985]
- rrf (I6I65_05545): 5S ribosomal RNA [K01985]
- rrf (I6I65_05565): 5S ribosomal RNA [K01985]
- rrf (I6I65_07285): 5S ribosomal RNA [K01985]
- rrf (I6I65_07305): 5S ribosomal RNA [K01985]
- rpsA (I6I65_03355): 30S ribosomal protein S1 [K02945]
- rpsB (I6I65_01420): 30S ribosomal protein S2 [K02967]
- rpsC (I6I65_09310): 30S ribosomal protein S3 [K02982]
- rpsD (I6I65_09445): 30S ribosomal protein S4 [K02986]
- rpsE (I6I65_09390): 30S ribosomal protein S5 [K02988]
- rpsF (I6I65_07370): 30S ribosomal protein S6 [K02990]
- rpsG (I6I65_09260): 30S ribosomal protein S7 [K02992]
- rpsH (I6I65_09375): 30S ribosomal protein S8 [K02994]
- rpsI (I6I65_09515): 30S ribosomal protein S9 [K02996]
- rpsJ (I6I65_09275): 30S ribosomal protein S10 [K02946]
- rpsK (I6I65_09440): 30S ribosomal protein S11 [K02948]
- I6I65_09255: 30S ribosomal protein S12 [K02950]
- rpsM (I6I65_09435): 30S ribosomal protein S13 [K02952]
- rpsN (I6I65_05270): 30S ribosomal protein S14 [K02954]
- rpsO (I6I65_01595): 30S ribosomal protein S15 [K02956]
- rpsP (I6I65_01335): 30S ribosomal protein S16 [K02959]
- rpsQ (I6I65_09325): 30S ribosomal protein S17 [K02961]
- I6I65_05275: 30S ribosomal protein S18 [K02963]
- rpsS (I6I65_09300): 30S ribosomal protein S19 [K02965]
- rpsT (I6I65_00065): 30S ribosomal protein S20 [K02968]
- rplA (I6I65_09160): 50S ribosomal protein L1 [K02863]
- rplB (I6I65_09295): 50S ribosomal protein L2 [K02886]
- rplC (I6I65_09280): 50S ribosomal protein L3 [K02906]
- rplD (I6I65_09285): 50S ribosomal protein L4 [K02926]
- rplE (I6I65_09365): 50S ribosomal protein L5 [K02931]
- rplF (I6I65_09380): 50S ribosomal protein L6 [K02933]
- rplI (I6I65_07360): 50S ribosomal protein L9 [K02939]
- rplJ (I6I65_09170): 50S ribosomal protein L10 [K02864]
- rplK (I6I65_09155): 50S ribosomal protein L11 [K02867]
- rplL (I6I65_09175): 50S ribosomal protein L7/L12 [K02935]
- rplM (I6I65_09510): 50S ribosomal protein L13 [K02871]
- rplN (I6I65_09355): 50S ribosomal protein L14 [K02874]
- rplO (I6I65_09400): 50S ribosomal protein L15 [K02876]
- rplP (I6I65_09315): 50S ribosomal protein L16 [K02878]
- rplQ (I6I65_09455): 50S ribosomal protein L17 [K02879]
- rplR (I6I65_09385): 50S ribosomal protein L18 [K02881]
- rplS (I6I65_01375): 50S ribosomal protein L19 [K02884]
- rplT (I6I65_03245): 50S ribosomal protein L20 [K02887]
- rplU (I6I65_10905): 50S ribosomal protein L21 [K02888]
- rplV (I6I65_09305): 50S ribosomal protein L22 [K02890]
- rplW (I6I65_09290): 50S ribosomal protein L23 [K02892]
- rplX (I6I65_09360): 50S ribosomal protein L24 [K02895]
- I6I65_04905: 50S ribosomal protein L25/general stress protein Ctc [K02897]
- rpmA (I6I65_10910): 50S ribosomal protein L27 [K02899]
- rpmB (I6I65_05260): 50S ribosomal protein L28 [K02902]
- I6I65_09320: 50S ribosomal protein L29 [K02904]
- rpmD (I6I65_09395): 50S ribosomal protein L30 [K02907]
- I6I65_05255: type B 50S ribosomal protein L31 [K02909]
- rpmF (I6I65_05250): 50S ribosomal protein L32 [K02911]
- rpmG (I6I65_05265): 50S ribosomal protein L33 [K02913]
- rpmH (I6I65_07525): 50S ribosomal protein L34 [K02914]
- rpmI (I6I65_03250): 50S ribosomal protein L35 [K02916]
- ykgO (I6I65_10325): type B 50S ribosomal protein L36 [K02919]

Name of this pathway: Ribosome - Corynebacterium amycolatum
KEGG pathway camc03010
Class: Genetic Information Processing > Translation
